L-arginine degradation via AST pathway in Vibrio gazogenes DSM 21264 = NBRC 103151

Class: Amino-acid degradation. Proteins placed by automatic annotation (unreviewed entries).

Sub-pathway: L-glutamate and succinate from L-arginine
Step 2 of 5: N-succinylarginine dihydrolase (EC 3.5.3.23). Genes: astB (SAMN02745781_00365, A0A1M4TPE1)
  N(2)-succinyl-L-arginine + 2 H2O + 2 H(+) = N(2)-succinyl-L-ornithine + 2 NH4(+) + CO2 [RHEA:19533]
Step 4 of 5: succinylglutamate-semialdehyde dehydrogenase (EC 1.2.1.71). Genes: astD (SAMN02745781_00364, A0A1M4TP00)
  N-succinyl-L-glutamate 5-semialdehyde + NAD(+) + H2O = N-succinyl-L-glutamate + NADH + 2 H(+) [RHEA:10812]
Step 5 of 5: succinylglutamate desuccinylase (EC 3.5.1.96). Genes: astE (SAMN02745781_00366, A0A1M4TQ01), astE (SAMN02745781_01906, A0A1M5AJA6)
  N-succinyl-L-glutamate + H2O = L-glutamate + succinate [RHEA:15169]
